L-tryptophan degradation via kynurenine pathway in Oncorhynchus kisutch

Class: Amino-acid degradation. Proteins placed by automatic annotation (unreviewed entries).

Sub-pathway: L-kynurenine from L-tryptophan
Step 1 of 2: tryptophan 2,3-dioxygenase (EC 1.13.11.11). Genes: TDO2 (A0A8C7DWG7)
  L-tryptophan + O2 = N-formyl-L-kynurenine [RHEA:24536]
Step 2 of 2: arylformamidase (EC 3.5.1.9). Genes: afmid (A0A8C7H926)
  N-formyl-L-kynurenine + H2O = L-kynurenine + formate + H(+) [RHEA:13009]
